Organism: Manihot esculenta
Source: CassavaCyc table of unknown date (computationally predicted pathway/genome database)

Reaction steps:
1. L-cysteine + hydrogen cyanide => hydrogen sulfide + 3-cyano-L-alanine + H+ (EC 4.4.1.9)
   enzyme: "β-cyanoalanine synthase", encoded by Manes.01G255400, Manes.05G033000

Genes (2): Manes.01G255400, Manes.05G033000

This is the pathway cyanide degradation

Identifier: P401-PWY
Pathway class: Degradation/Utilization/Assimilation - Other
Linked pathways: 3-cyano-L-alanine -> cyanide detoxification I; hydrogen cyanide -> ethylene biosynthesis I (plants)
Evidence in the reference record: experimental
References: PMID 10889265, 16593463, 5784950

Summary (from the reference record of this pathway):
General background: Cyanide is a byproduct of the biosynthesis of the plant hormone ethylene. The oxidation of the immediate precursor of ethylene, i.e. 1-aminocyclopropane-1-carboxylic acid produces cyanide which is converted to β-cyanoalanine [PMID 16593463] which is channeled towards asparagine biosynthesis (see cyanide detoxification I). β-cyanoalanine has also been found to be an effective defense molecule against a variety of predators [PMID 5784950]. About the pathway: Because of the catalytic activity of β-cyanoalanine synthase cyanide does not accumulate in plants but is metabolized and directed towards the formation of L-asparagine. The enzyme catalyzing the formation of the non-protein amino acid beta-cyanoalanine from cysteine and cyanide, i.e. β-cyanoalanine synthase has been partially purified and characterized in spinach and <Arabidopsis thaliana [PMID 10889265].
